Cysteine and methionine metabolism in Infirmifilum uzonense
Subsystem of KBase model GCF_000993805.1, a genome-scale metabolic model of Infirmifilum uzonense. It holds 12 reactions and 10 genes.
The model file names no subsystems; reactions are grouped by the subsystem or pathway that their identifiers have in BiGG, VMH, KEGG or MetaCyc, so a group may be only a fragment of its pathway.

1. O3-acetyl-L-serine:hydrogen-sulfide 2-amino-2-carboxyethyltransferase, EC 2.5.1.47, 2.5.1.65
   H2S + O-Acetyl-L-serine => Acetate + L-Cysteine  (cytosol)
   Genes: MA03_RS03275
   KEGG R00897

2. S-Adenosyl-L-homocysteine hydrolase, EC 3.3.1.1
   H2O + S-Adenosyl-homocysteine <=> Homocysteine + Adenosine  (cytosol)
   Genes: ahcY
   KEGG R00192

3. 5-Methyltetrahydropteroyltri-L-glutamate:L-homocysteine S-methyltransferase, EC 2.1.1.14
   Homocysteine + 5-Methyltetrahydropteroyltri-L-glutamate <=> L-Methionine + Tetrahydropteroyltri-L-glutamate  (cytosol)
   Genes: MA03_RS01535
   KEGG R04405

4. ATP:L-methionine S-adenosyltransferase, EC 2.5.1.6
   H2O + ATP + L-Methionine => Phosphate + PPi + S-Adenosyl-L-methionine + H+  (cytosol)
   Genes: MA03_RS06445
   KEGG R00177

5. S-adenosyl-L-methionine carboxy-lyase [(5-deoxy-5-adenosyl)(3-aminopropyl)methylsulfonium-forming], EC 4.1.1.50
   S-Adenosyl-L-methionine + H+ => CO2 + S-Adenosylmethioninamine  (cytosol)
   Genes: speD
   KEGG R00178

6. S-Adenosylmethioninamine:putrescine 3-aminopropyltransferase, EC 2.5.1.16
   Putrescine + S-Adenosylmethioninamine => H+ + 5-Methylthioadenosine + Spermidine  (cytosol)
   Genes: speE
   KEGG R01920

7. S-methyl-5'-thioadenosine:phosphate S-methyl-5-thio-alpha-D-ribosyl-transferase, EC 2.4.2.28
   Phosphate + 5-Methylthioadenosine <=> Adenine + methylthioribose-1-phosphate  (cytosol)
   Genes: MA03_RS06515
   KEGG R01402

8. 5-Methylthio-5-deoxy-D-ribose-1-phosphate ketol-isomerase, EC 5.3.1.23
   methylthioribose-1-phosphate <=> methylthioribulose-1-phosphate  (cytosol)
   Genes: mtnA
   KEGG R04420

9. S-Methyl-5-thio-D-ribulose-1-phosphate hydro-lyase, EC 4.2.1.109
   methylthioribulose-1-phosphate => H2O + 2,3-diketo5-methylthio-1-phosphopentane  (cytosol)
   KEGG R07392

10. 5-Methyltetrahydrofolate:L-homocysteine S-methyltransferase, EC 2.1.1.13
   Homocysteine + 5-Methyltetrahydrofolate <=> L-Methionine + Tetrahydrofolate  (cytosol)
   Genes: MA03_RS03045 and MA03_RS04700
   KEGG R00946

11. 2-keto-4-methylthiobutyrate transamination, EC 2.6.1.5, 2.6.1.57
   L-Glutamate + 4-methylthio 2-oxobutyrate => 2-Oxoglutarate + L-Methionine  (cytosol)
   KEGG R07396

12. L-Cysteine hydrogen-sulfide-lyase (deaminating; pyruvate-forming), EC 4.1.99.1, 4.4.1.1, 4.4.1.28
   NH3 + Pyruvate + H+ + H2S => H2O + L-Cysteine  (cytosol)
   KEGG R00782